One subsystem of Gut microbiome atlas model msp_1662, a genome-scale metabolic model of unclassified Lachnospiraceae (metagenomic species pangenome msp_1662): 3 reactions.
The model file names no subsystems; reactions are grouped by the subsystem or pathway that their identifiers have in BiGG, VMH, KEGG or MetaCyc, so a group may be only a fragment of its pathway.

- ATP + D-fructose-6-phosphate → ADP + D-fructose-1,6-bisphosphate in the cytosol. ATP:D-fructose-6-phosphate 1-phosphotransferase (EC 2.7.1.11), no gene assigned.
- H2O + D-fructose-1,6-bisphosphate → Phosphate + H+ + D-fructose-6-phosphate in the cytosol. D-Fructose-1,6-bisphosphate 1-phosphohydrolase (EC 3.1.3.11), no gene assigned.
- D-fructose-1,6-bisphosphate ⇌ Glycerone-phosphate + Glyceraldehyde3-phosphate in the cytosol. D-Fructose-1,6-bisphosphate D-glyceraldehyde-3-phosphate-lyase (EC 4.1.2.13), no gene assigned.

Subsystem: Methane metabolism